Organism: Triticum aestivum
Source: MapMan bin assignment (PLAZA 5.0)

Genes assigned to this bin (15):
LOC123115756, LOC123093421, LOC123056804, LOC123057049, LOC123062962, LOC123071832, LOC123080158, LOC123182097, LOC123084685, LOC123102377, LOC123134186, LOC123067670, LOC123098698, LOC123076392, LOC123124388

MapMan bin: Cell wall organisation > hemicellulose > xylan > biosynthesis > glucuronosyltransferase activities > glucuronosyltransferase (GUX)
Identifier: 21.2.2.1.2.1
Parent bin: Cell wall organisation > hemicellulose > xylan > biosynthesis > glucuronosyltransferase activities
